Organism: Eragrostis curvula
Source: MapMan bin assignment (PLAZA 5.0)

Genes assigned to this bin (1):
- EJB05_04965

MapMan bin: Protein modification > phosphorylation > protein kinase (TTK)
Identifier: 18.4.16
Parent bin: Protein modification > phosphorylation
